Organism: Drosophila melanogaster
EC: 2.7.1.23

Reactions catalysed:
Adenosine triphosphate + NAD => Adenosine diphosphate + NADP

Enzyme or complex: NAD kinase (Uncharacterized protein, isoform F, CG33156, UniProt A8DYC9)